Glycerol degradation via glycerol kinase pathway in Streptomyces zagrosensis

Class: Polyol metabolism. Proteins placed by automatic annotation (unreviewed entries).

Sub-pathway: sn-glycerol 3-phosphate from glycerol
Step 1 of 1: glycerol kinase (EC 2.7.1.30). Genes: glpK (FHS42_005921, A0A7W9QEK2), glpK (FHS42_002375, A0A7W9UXW4)
  glycerol + ATP = sn-glycerol 3-phosphate + ADP + H(+) [RHEA:21644]
